Organism: Rattus norvegicus (translated from human by orthology)
Evidence: text mining, prediction, high-throughput screens or automatic expansion of pathway diagrams; not curated as such by hand

Text-mined or predicted regulation:
- Prkcb (Protein kinase C beta type) acts on [this gene product] [NetworKIN; PMID 17570479]
- Rps6ka3 acts on [this gene product] [NetworKIN; PMID 17570479]
- Transcription factors without a cited paper, each regulates transcription of [this gene product]: A0A8I5ZY95, Bcl6, Rbpj, Tcf3 [ReMap, DoRothEA confidence D]; A6ILF7, Bcl11a, Ep300, Sp1, Tcf12 [ENCODE-distal]; Ebf1 [ENCODE-proximal, ReMap, DoRothEA confidence D]; Egr1, Esr1, Ets1, Gata3, Hnf4a, Tal1 [PAZAR, DoRothEA confidence D]; Lyl1 [ARACNe-GTEx, ReMap, DoRothEA confidence C]; Spi1 [ARACNe-GTEx, ENCODE-proximal, PAZAR, DoRothEA confidence D]

Target: Sash3
Identifier: F7EM42